Target: Ifi35
Organism: Rattus norvegicus (translated from human by orthology)
Identifier: F7FJL7

Regulation collected from pathway and interaction resources:
- A0A0G2JSI8 regulates transcription of Ifi35 [DoRothEA-reviews, DoRothEA confidence A; PMID 17721441]
- Irf2 induces transcription of Ifi35 [ExTRI, NTNU.Curated; PMID 23226549]
- Binding partners, no direction known: Batf [HPRD, InnateDB, Lit-BM-17; PMID 8954125]; Cyth3 [HINT, HuRI; PMID 33961781]; Nmi [BioGRID, HINT, HPRD, HuRI, IntAct; PMID 25085622, 10950963, 33961781, 32296183]